One subsystem of EMBL GEMs Roseovarius aestuarii CECT 7745, a genome-scale metabolic model of Roseovarius aestuarii CECT 7745: 5 reactions and 4 genes.
The model file names no subsystems; reactions are grouped by the subsystem or pathway that their identifiers have in BiGG, VMH, KEGG or MetaCyc, so a group may be only a fragment of its pathway.

- ATP + Deamino-NAD+ + L-Glutamine + H2O => AMP + L-Glutamate + H+ + NAD+ + Diphosphate in the cytosol. Nicotinate-mononucleotide adenylyltransferase (EC 6.3.5.1), encoded by WP_085798391.1.
- H2O + NMN => Phosphate + N Ribosylnicotinamide C11H15N2O5 in the cytosol. Nicotinamide ribonucleotide phosphohydrolase (EC 3.1.3.5), encoded by WP_085799297.1 or WP_085802145.1 or WP_085802251.1.
- Phosphate + N Ribosylnicotinamide C11H15N2O5 <=> H+ + Nicotinamide + Alpha-D-Ribose 1-phosphate in the cytosol. Purine nucleoside phosphorylase (EC 2.4.2.1), no gene assigned.
- ATP + Nicotinate D-ribonucleoside => ADP + H+ + Nicotinate D-ribonucleotide in the cytosol. Nicotinate D-ribonucleotide synthase (ATP) (EC 2.7.1.173), encoded by WP_085799297.1 or WP_085802251.1.
- H2O + Nicotinate D-ribonucleotide => Phosphate + Nicotinate D-ribonucleoside in the cytosol. 5'-nucleotidase (EC 3.1.3.5), encoded by WP_085802145.1.

Subsystem: NAD Metabolism